One subsystem of EMBL GEMs Pelobacter seleniigenes DSM 18267, a genome-scale metabolic model of Pelobacter seleniigenes DSM 18267: 15 reactions and 45 genes.
The model file names no subsystems; reactions are grouped by the subsystem or pathway that their identifiers have in BiGG, VMH, KEGG or MetaCyc, so a group may be only a fragment of its pathway.

- ATP [cytosol] + H2O [cytosol] + Calcium [extracellular space] -> ADP [cytosol] + Calcium [cytosol] + H+ [cytosol] + Phosphate [cytosol]. Calcium transport via ABC system (EC 3.6.3.8), encoded by WP_051689442.1.
- 2 H+ [cytosol] + 0.5 O2 [cytosol] + Ubiquinol-8 [cytosol] -> H2O [cytosol] + Ubiquinone-8 [cytosol] + 2 H+ [extracellular space]. Cytochrome oxidase bd (ubiquinol-8: 2 protons), encoded by WP_029909622.1 and WP_029909625.1.
- 2 H+ [cytosol] + 0.5 O2 [cytosol] + Ubiquinol-8 [cytosol] -> H2O [cytosol] + Ubiquinone-8 [cytosol] + 2 H+ [periplasm]. Cytochrome oxidase bd (ubiquinol-8: 2 protons) (periplasm), encoded by WP_029909622.1 and WP_029909625.1.
- Formate [cytosol] + 3 H+ [cytosol] + Ubiquinone-8 [cytosol] -> CO2 [cytosol] + Ubiquinol-8 [cytosol] + 2 H+ [extracellular space]. Formate dehydrogenase (quinone-8: 2 protons) (EC 1.2.2.1), encoded by WP_029913909.1.
- Ubiquinone-8 [cytosol] + D-Glucose [periplasm] + H2O [periplasm] -> Ubiquinol-8 [cytosol] + D-Gluconate [periplasm] + H+ [periplasm]. Glucose dehydrogenase (ubiquinone-8 as acceptor) (periplasm), encoded by WP_051689526.1.
- H+ + Nicotinamide adenine dinucleotide phosphate - reduced + Ubiquinone-8 -> Nicotinamide adenine dinucleotide phosphate + Ubiquinol-8 in the cytosol. NADPH Quinone Reductase (Ubiquinone-8), encoded by WP_029914379.1.
- Nicotinamide adenine dinucleotide + Nicotinamide adenine dinucleotide phosphate - reduced -> Nicotinamide adenine dinucleotide - reduced + Nicotinamide adenine dinucleotide phosphate in the cytosol. NAD transhydrogenase (EC 1.6.1.3), encoded by WP_029916202.1.
- H2O + Pyruvate + Ubiquinone-8 -> Acetate + CO2 + Ubiquinol-8 in the cytosol. Pyruvate oxidase, encoded by WP_029914932.1.
- H+ + Nicotinamide adenine dinucleotide phosphate - reduced + Ubiquinone -> Nicotinamide adenine dinucleotide phosphate + Ubiquinol in the cytosol. QRr, encoded by WP_029916025.1.
- H+ + Nicotinamide adenine dinucleotide phosphate - reduced + Oxidized thioredoxin -> Nicotinamide adenine dinucleotide phosphate + Reduced thioredoxin in the cytosol. Thioredoxin reductase (NADPH) (EC 1.8.1.9), encoded by WP_029914035.1 or WP_029916380.1.
- 2 H+ [cytosol] + Menaquinol 8 [cytosol] + 0.5 O2 [cytosol] -> H2O [cytosol] + Menaquinone 8 [cytosol] + 2 H+ [periplasm]. Cytochrome oxidase bd (menaquinol-8: 2 protons) (periplasm), encoded by WP_029909622.1 and WP_029909625.1.
- H+ + Menaquinone 8 + Nicotinamide adenine dinucleotide - reduced -> Menaquinol 8 + Nicotinamide adenine dinucleotide in the cytosol. NADH dehydrogenase (menaquinone-8 & 0 protons), encoded by WP_029915871.1.
- 2 H+ [cytosol] + Menaquinol 8 [cytosol] + Nitrate [cytosol] -> H2O [cytosol] + Menaquinone 8 [cytosol] + Nitrite [cytosol] + 2 H+ [periplasm]. Nitrate reductase (Menaquinol-8) (periplasm), encoded by WP_029917024.1 and WP_029917026.1 and WP_029917027.1 and WP_051689835.1 and WP_051689836.1.
- 4 H+ [cytosol] + Menaquinone 8 [cytosol] + Nicotinamide adenine dinucleotide - reduced [cytosol] -> Menaquinol 8 [cytosol] + Nicotinamide adenine dinucleotide [cytosol] + 3 H+ [periplasm]. NADH dehydrogenase (menaquinone-8 & 3 protons) (periplasm) (EC 1.6.5.3), encoded by (WP_029916234.1 and WP_029916236.1 and WP_029916242.1 and WP_029916243.1 and WP_029916245.1 and WP_029916247.1 and WP_029916249.1 and WP_029916251.1 and WP_029916253.1 and WP_051689776.1 and WP_051689895.1 and WP_084167784.1) or (WP_029915006.1 and WP_029915008.1 and WP_029915010.1 and WP_029915019.1 and WP_029915020.1 and WP_029915022.1 and WP_029915024.1 and WP_029915027.1 and WP_029915034.1 and WP_029915042.1 and WP_029915044.1 and WP_029915046.1 and WP_029915049.1 and WP_029915051.1).
- H+ + Menaquinone 8 + Nicotinamide adenine dinucleotide phosphate - reduced -> Menaquinol 8 + Nicotinamide adenine dinucleotide phosphate in the cytosol. NADPH Quinone Reductase (Menaquinone-8), encoded by WP_029915871.1 or (WP_029913511.1 and WP_029913514.1).

Subsystem: Oxidative Phosphorylation